[2Fe-2S] iron-sulfur cluster biosynthesis

Organism: Lactococcus lactis 1064-C11
Source: Lactococcus_lactis_1064_C11_PGDB PathoLogic 1.0 (computationally predicted pathway/genome database)

Reactions in order:
1. L-cysteine + an [L-cysteine desulfurase] => L-alanine + an S-sulfanyl-[L-cysteine desulfurase] (EC 2.8.1.7; RXN-15881)
   enzyme: Cysteine desulfurase SufS, encoded by sufS (PPHIGDPK_00065)
   enzyme: Cysteine desulfurase IscS, encoded by iscS_1 (PPHIGDPK_00849), iscS_2 (PPHIGDPK_02372)
2. an S-sulfanyl-[L-cysteine desulfurase] + a [disordered-form [Fe-S] cluster scaffold protein] => an S-sulfanyl-[cysteine desulfurase]-[disordered-form scaffold protein] complex (RXN-14381)
   no enzyme is linked to this step in the database
3. an S-sulfanyl-[cysteine desulfurase]-[disordered-form scaffold protein] complex => a [cysteine desulfurase]-S-sulfanyl-[disordered-form scaffold protein] complex (EC 2.8.1; RXN-14384)
   no enzyme is linked to this step in the database
4. L-cysteine + a [cysteine desulfurase]-S-sulfanyl-[disordered-form scaffold protein] complex => L-alanine + an S-sulfanyl-[cysteine desulfurase]-S-sulfanyl-[disordered-form scaffold protein] complex (EC 2.8.1.7; RXN-14385)
   enzyme: Cysteine desulfurase SufS, encoded by sufS (PPHIGDPK_00065)
   enzyme: Cysteine desulfurase IscS, encoded by iscS_1 (PPHIGDPK_00849), iscS_2 (PPHIGDPK_02372)
5. an S-sulfanyl-[cysteine desulfurase]-S-sulfanyl-[disordered-form scaffold protein] complex => a [cysteine desulfurase]-(S-sulfanyl)2-[disordered-form scaffold protein] complex (EC 2.8.1; RXN-14386)
   no enzyme is linked to this step in the database
6. a [cysteine desulfurase]-(S-sulfanyl)2-[disordered-form scaffold protein] complex + 2 Fe3+ => a [cysteine desulfurase]-[scaffold protein-(2Fe-2S)] complex (RXN-14387)
   no enzyme is linked to this step in the database
7. a [cysteine desulfurase]-[scaffold protein-(2Fe-2S)] complex + an [Fe-S cluster biosynthesis co-chaperone] => a [co-chaperone]-[scaffold protein-(2Fe-2S)] complex + an [L-cysteine desulfurase] (RXN-14388)
   no enzyme is linked to this step in the database
8. a [co-chaperone]-[scaffold protein-(2Fe-2S)] complex + an [Fe-S cluster biosynthesis chaperone]-ATP => a [chaperone-ATP]-[co-chaperone]-[scaffold protein-(2Fe-2S)] complex (RXN-14389)
   no enzyme is linked to this step in the database
9. a [chaperone-ATP]-[co-chaperone]-[scaffold protein-(2Fe-2S)] complex + an apo-iron-sulfur protein => a [chaperone-ADP]-[disordered-form scaffold protein] complex + an [Fe-S cluster biosynthesis co-chaperone] + an [2Fe-2S] cluster protein + phosphate (RXN-14390)
   no enzyme is linked to this step in the database
10. a [chaperone-ADP]-[disordered-form scaffold protein] complex + ATP => an [Fe-S cluster biosynthesis chaperone]-ATP + a [disordered-form [Fe-S] cluster scaffold protein] + ADP (EC 3.6.4; RXN-14391)
   no enzyme is linked to this step in the database

Genes (3): sufS, iscS_1, iscS_2

Identifier: PWY-7250
Synonyms: [Fe-S] cluster biosynthesis; [2Fe-2S] cluster biosynthesis
Pathway class: Enzyme Cofactor Biosynthesis
Evidence: computational
